A KEGG organism pathway
Organism: Caulobacter mirabilis (Prokaryotes > Bacteria > Alphaproteobacteria > Caulobacter)
Projected from a reference pathway through KEGG orthologs, so not all of it need apply to this organism.

Reaction sequence 1
Step 1: 3-Phospho-D-glycerate => 3-Phosphonooxypyruvate. 3-Phospho-D-glycerate + NAD+ <=> 3-Phosphonooxypyruvate + NADH + H+ (R01513, EC 1.1.1.95). Catalysed by D-3-phosphoglycerate dehydrogenase / 2-oxoglutarate reductase: CSW64_02605.
Step 2: 3-Phosphonooxypyruvate => O-Phospho-L-serine. O-Phospho-L-serine + 2-Oxoglutarate <=> 3-Phosphonooxypyruvate + L-Glutamate (R04173, EC 2.6.1.52). Catalysed by phosphoserine aminotransferase: CSW64_02610.
Step 3: O-Phospho-L-serine => L-Serine. O-Phospho-L-serine + H2O <=> L-Serine + Orthophosphate (R00582, EC 3.1.3.3). Catalysed by phosphoserine phosphatase: serB (CSW64_07805).

Reaction sequence 2 (genes listed for only part of it)
Step 1: Glycine => L-Serine. 5,10-Methylenetetrahydrofolate + Glycine + H2O <=> Tetrahydrofolate + L-Serine (R00945, EC 2.1.2.1). Catalysed by glycine hydroxymethyltransferase: glyA (CSW64_10290).
Step 2: L-Serine => Hydroxypyruvate. Reaction R00588. No gene is listed for this step.
Step 3: Hydroxypyruvate => D-Glycerate. Reaction R01388. No gene is listed for this step.
Step 4: D-Glycerate => 2-Phospho-D-glycerate. Reaction R08572. No gene is listed for this step.
Step 5: 2-Phospho-D-glycerate <=> Phosphoenolpyruvate. 2-Phospho-D-glycerate <=> Phosphoenolpyruvate + H2O (R00658, EC 4.2.1.11). Catalysed by enolase 1/2/3: CSW64_11595, CSW64_17985.
Step 6: Phosphoenolpyruvate => Oxaloacetate. Orthophosphate + Oxaloacetate <=> H2O + Phosphoenolpyruvate + CO2 (R00345, EC 4.1.1.31). Catalysed by phosphoenolpyruvate carboxylase: CSW64_15690.
Step 7: Oxaloacetate => (S)-Malate. (S)-Malate + NAD+ <=> Oxaloacetate + NADH + H+ (R00342, EC 1.1.1.37). Catalysed by malate dehydrogenase: mdh (CSW64_19915).
Step 8: (S)-Malate => L-Malyl-CoA. Reaction R01256. No gene is listed for this step.
Step 9: L-Malyl-CoA => Glyoxylate. L-Malyl-CoA <=> Acetyl-CoA + Glyoxylate (R00473, EC 4.1.3.24). Catalysed by malyl-CoA/(S)-citramalyl-CoA lyase: CSW64_04970.
Step 10: Glyoxylate => Glycine. Reaction R00588. No gene is listed for this step.

Further reactions
- Acetate <=> Acetyl-CoA. ATP + Acetate + CoA <=> AMP + Diphosphate + Acetyl-CoA (R00235, EC 6.2.1.1). Catalysed by acetyl-CoA synthetase: acs (CSW64_00610).
- (2R)-3-Sulfolactate => 3-Sulfopyruvate. (2R)-3-Sulfolactate + NAD+ <=> 3-Sulfopyruvate + NADH + H+ (R07136, EC 1.1.1.37). Catalysed by malate dehydrogenase: mdh.
- Glycerone phosphate <=> D-Fructose 1,6-bisphosphate. D-Fructose 1,6-bisphosphate <=> Glycerone phosphate + D-Glyceraldehyde 3-phosphate (R01068, EC 4.1.2.13). Catalysed by fructose-bisphosphate aldolase, class II: CSW64_02885.
- D-Fructose 1,6-bisphosphate => D-Fructose 6-phosphate. D-Fructose 1,6-bisphosphate + H2O <=> D-Fructose 6-phosphate + Orthophosphate (R00762, EC 3.1.3.11). Catalysed by fructose-1,6-bisphosphatase II / sedoheptulose-1,7-bisphosphatase: glpX (CSW64_10455).
- L-Serine => 5,10-Methylenetetrahydromethanopterin. L-Serine + 5,6,7,8-Tetrahydromethanopterin <=> 5,10-Methylenetetrahydromethanopterin + Glycine + H2O (R09099, EC 2.1.2.1). Catalysed by glycine hydroxymethyltransferase: glyA.
- 2-Phospho-D-glycerate <=> 3-Phospho-D-glycerate (R01518, EC 5.4.2.11). Catalysed by 2,3-bisphosphoglycerate-dependent phosphoglycerate mutase: CSW64_16945.
- S-(Hydroxymethyl)glutathione => S-Formylglutathione. S-(Hydroxymethyl)glutathione + NAD+ <=> S-Formylglutathione + NADH + H+ (R06983, EC 1.1.1.284). Catalysed by S-(hydroxymethyl)glutathione dehydrogenase / alcohol dehydrogenase: CSW64_06135, CSW64_03820.
- S-Formylglutathione => Formate. S-Formylglutathione + H2O <=> Formate + Glutathione (R00527, EC 3.1.2.12). Catalysed by S-formylglutathione hydrolase: fghA (CSW64_06145).

This pathway is Methane metabolism - Caulobacter mirabilis.
KEGG pathway cmb00680
Class: Metabolism > Energy metabolism

Modules complete in this genome
- Serine biosynthesis, glycerate-3P => serine (M00020)
